Isoleucine, leucine, valine biosynthesis in Auritidibacter NML130574

Genome GCF_003185725.2 (Actinomycetota); 10 of 11 orthologous groups present.

- IlvA, Threonine deaminase (COG1171; EC 4.3.1.19): DCC27_RS06440 (WP_233492048.1, 424 aa)
- IlvB, Acetolactate synthase large subunit (COG0028; EC 2.2.1.6): DCC27_RS01910 (WP_110100320.1, 623 aa), DCC27_RS07850 (WP_110101335.1, 615 aa), DCC27_RS10285 (WP_110110432.1, 548 aa), DCC27_RS10730 (WP_110110751.1, 546 aa)
- IlvH, Acetolactate synthase small subunit (COG0440; EC 2.2.1.6): DCC27_RS01915 (WP_110099732.1, 171 aa)
- IlvC, Ketol-acid reductoisomerase (COG0059; EC 1.1.1.86): DCC27_RS01920 (WP_110100321.1, 343 aa)
- IlvD, Dihydroxyacid dehydratase (COG0129; EC 4.2.1.9): DCC27_RS01905 (WP_110110037.1, 578 aa)
- LeuA, Isopropylmalate synthase (COG0119; EC 2.3.3.13): DCC27_RS03870 (WP_110098384.1, 582 aa), DCC27_RS10505 (WP_110110718.1, 324 aa)
- LeuC, 3-isopropylmalate dehydratase large subunit (COG0065; EC 4.2.1.33): DCC27_RS01975 (WP_110100329.1, 492 aa)
- LeuD, 3-isopropylmalate dehydratase small subunit (COG0066; EC 4.2.1.33): DCC27_RS01980 (WP_110100330.1, 204 aa)
- IlvE, Branched-chain amino acid aminotransferase (COG0115; EC 2.6.1.42): DCC27_RS01940 (WP_110099728.1, 375 aa)
- AspB, Alanine aminotransferase (COG0436; EC 2.6.1.2): DCC27_RS00230 (WP_110110264.1, 400 aa), DCC27_RS00750 (WP_110100021.1, 410 aa), DCC27_RS01000 (WP_110109969.1, 379 aa), DCC27_RS02025 (WP_110100335.1, 428 aa), DCC27_RS09650 (WP_110110679.1, 402 aa)
Not found in this genome: TyrB (COG1448)
